MapMan bin: RNA processing > pre-mRNA splicing > spliceosome-associated non-snRNP MOS4-associated complex (MAC) > recruitment to spliceosome > arginine methyltransferase (PRMT5/CAU1)
Species: Lupinus albus
Database: MapMan bin assignment (PLAZA 5.0)
Identifier: 16.2.5.3.1
Parent bin: RNA processing > pre-mRNA splicing > spliceosome-associated non-snRNP MOS4-associated complex (MAC) > recruitment to spliceosome

Genes assigned to this bin (2):
- Lalb_Chr08g0243681
- Lalb_Chr11g0064061
